# Ether lipid metabolism - Pseudoalteromonas tetraodonis
KEGG pathway ptd00565
Organism: Pseudoalteromonas tetraodonis (Prokaryotes > Bacteria > other Gammaproteobacteria > Pseudoalteromonas)
Projected from a reference pathway through KEGG orthologs, so not all of it need apply to this organism.
Class: Metabolism > Lipid metabolism

Reactions
  O-1-Alk-1-enyl-2-acyl-sn-glycero-3-phosphoethanolamine => 1-(1-Alkenyl)-sn-glycero-3-phosphoethanolamine. O-1-Alk-1-enyl-2-acyl-sn-glycero-3-phosphoethanolamine + H2O <=> 1-(1-Alkenyl)-sn-glycero-3-phosphoethanolamine + Carboxylate (R07379, EC 3.1.1.4). Catalysed by phospholipase A1/A2: pldA (PTET_a0201).
  1-Radyl-2-acyl-sn-glycero-3-phosphocholine => 1-Organyl-2-lyso-sn-glycero-3-phosphocholine. 1-Radyl-2-acyl-sn-glycero-3-phosphocholine + H2O <=> 1-Organyl-2-lyso-sn-glycero-3-phosphocholine + Carboxylate (R07387, EC 3.1.1.4). Catalysed by phospholipase A1/A2: pldA.
